One subsystem of 196024.108 (emmamglass/ProbioticsAndWomensHealth), a genome-scale metabolic model of Aeromonas dhakensis: 29 reactions and 39 genes.
The model file names no subsystems; reactions are grouped by the subsystem or pathway that their identifiers have in BiGG, VMH, KEGG or MetaCyc, so a group may be only a fragment of its pathway.
Identifiers like ahd:AI20_11945 are KEGG genes, often of other species, which seem to stand in for this genome's matching genes.

1. D-Serine Ammonia-Lyase, EC 4.3.1.18
   D-Serine => NH3 + Pyruvate  (cytosol)
   Genes: ahd:AI20_11945

2. Phosphoglycerate Dehydrogenase, EC 1.1.1.95
   NAD + 3-Phosphoglycerate <=> 3-Phosphonooxypyruvate + NADH + H+  (cytosol)
   Genes: adh:CK627_08950 or ahd:AI20_05785

3. 3Php Transaminase, EC 2.6.1.52
   2-Oxoglutarate + phosphoserine <=> L-Glutamate + 3-Phosphonooxypyruvate  (cytosol)
   Genes: ahd:AI20_07120

4. ATP:L-homoserine O-phosphotransferase, EC 2.7.1.39
   L-Homoserine + ATP => ADP + H+ + O-Phospho-L-homoserine  (cytosol)
   Genes: hyn:F9K07_10285 or adh:CK627_10695

5. O-Phospho-L-homoserine phospho-lyase (adding water), EC 4.2.3.1, 4.2.99.2
   O-Phospho-L-homoserine + H2O => L-Threonine + Phosphate  (cytosol)
   Genes: ahy:AHML_03910 or cft:CFF04554_1068 or aaj:BOQ57_15465

6. L-serine dehydratase, EC 4.3.1.19
   L-Threonine => NH3 + 2-Oxobutyrate  (cytosol)
   Genes: ahd:AI20_20040

7. L-Threonine:NAD+ oxidoreductase, EC 1.1.1.103
   NAD + L-Threonine <=> NADH + H+ + L-2-Amino-acetoacetate  (cytosol)
   Genes: ahy:AHML_22080

8. Acetyl-Coa:Glycine C-Acetyltransferase, EC 2.3.1.29
   Acetyl-CoA + Glycine <=> L-2-Amino-acetoacetate + CoA  (cytosol)
   Genes: ahd:AI20_19805

9. D-Glycerate Dehydrogenase, EC 1.1.1.26, 1.1.1.29, 1.1.1.81
   Glycerate + NAD <=> Hydroxypyruvate + NADH + H+  (cytosol)
   Genes: ahd:AI20_03190 or pbut:DTO10_26610

10. D-Glycerate Dehydrogenase, EC 1.1.1.79, 1.1.1.81
   NADP + Glycerate <=> NADPH + H+ + Hydroxypyruvate  (cytosol)
   Genes: pbut:DTO10_26610

11. L-O-Phosphoserine phosphohydrolase, EC 3.1.3.3
   phosphoserine + H2O => Phosphate + L-Serine  (cytosol)
   Genes: adh:CK627_00410

12. L-Serine Ammonia-Lyase, EC 4.2.1.13, 4.3.1.17, 4.3.1.19
   L-Serine => NH3 + Pyruvate  (cytosol)
   Genes: adh:CK627_14470 or ahd:AI20_20040 or ahd:AI20_07720

13. Cdp-Diacylglycerol:L-Serine 3-Phosphatidyltransferase, EC 2.7.8.8
   L-Serine + CDP-diacylglycerol <=> CMP + H+ + ps_BS  (cytosol)
   Genes: adh:CK627_05215

14. Tryptophan Synthase, EC 4.2.1.20
   L-Serine + Indoleglycerol phosphate <=> H2O + L-Tryptophan + Glyceraldehyde3-phosphate  (cytosol)
   Genes: avr:B565_2827 or aha:AHA_2927

15. 5,10-Methylenetetrahydrofolate:glycine hydroxymethyltransferase, EC 2.1.2.1
   L-Serine + Tetrahydrofolate <=> H2O + Glycine + 5-10-Methylenetetrahydrofolate  (cytosol)
   Genes: ahd:AI20_02690

16. Rxn0-5234.M.Chlamyexp.L-Allo-Threonine, EC 4.1.2.48, 4.1.2.49, 4.1.2.5
   L-Allothreonine <=> Glycine + Acetaldehyde  (cytosol)
   Genes: ahd:AI20_10070

17. Glycine-Cleavage Complex (Lipoylprotein), Mitochondrial, EC 1.4.4.2
   Glycine + H+ + Lipoylprotein <=> CO2 + S-Aminomethyldihydrolipoylprotein  (cytosol)
   Genes: ahd:AI20_10430

18. S-Aminomethyldihydrolipoylprotein:(6S)-Tetrahydrofolate Aminomethyltransferase (Ammonia-Forming), EC 2.1.2.10
   S-Aminomethyldihydrolipoylprotein + Tetrahydrofolate <=> NH3 + 5-10-Methylenetetrahydrofolate + Dihydrolipolprotein  (cytosol)
   Genes: msd:MYSTI_06963 or adh:CK627_17410

19. dihydrolipoylprotein:NAD+ oxidoreductase, EC 1.8.1.4
   Dihydrolipolprotein + NAD <=> Lipoylprotein + NADH + H+  (cytosol)
   Genes: dru:Desru_3401 or ahd:AI20_21785

20. Aspartate Kinase, EC 2.7.2.4
   ATP + L-Aspartate <=> ADP + 4-Phospho-L-aspartate  (cytosol)
   Genes: adh:CK627_13200 or ahi:VU14_06570 or ahd:AI20_16415 or ahd:AI20_00785

21. Aspartate-Semialdehyde Dehydrogenase, EC 1.2.1.11
   4-Phospho-L-aspartate + NADPH + H+ <=> L-Aspartate4-semialdehyde + NADP + Phosphate  (cytosol)
   Genes: ahd:AI20_09440 or kci:CKCE_0405 or ahd:AI20_06045

22. Homoserine Dehydrogenase, EC 1.1.1.3
   NAD + L-Homoserine <=> NADH + H+ + L-Aspartate4-semialdehyde  (cytosol)
   Genes: ahi:VU14_06570 or ahd:AI20_16415

23. Homoserine Dehydrogenase, EC 1.1.1.3
   NADP + L-Homoserine <=> NADPH + H+ + L-Aspartate4-semialdehyde  (cytosol)
   Genes: ahi:VU14_06570 or ahd:AI20_16415

24. Betaine-Aldehyde Dehydrogenase, EC 1.2.1.8
   Betaine aldehyde + H2O + NAD <=> BET + NADH + 2 H+  (cytosol)
   Genes: anc:GBB76_09075

25. P-Cumic Alcohol:Nadp+ Oxidoreductase, EC 1.2.1.8
   H2O + NADP + Betaine aldehyde <=> NADPH + 2 H+ + BET  (cytosol)
   Genes: anc:GBB76_09075

26. R09800, EC 3.5.4.44
   Ectoine + H2O <=> (2S)-2-acetamido-4-aminobutanoate  (cytosol)
   Genes: mesw:A9K65_031015

27. N2-acetyl-L-2,4-diaminobutanoate amidohydrolase, EC 3.5.1.-, 3.5.1.125
   (2S)-2-acetamido-4-aminobutanoate + H2O <=> L-2,4-Diaminobutyrate + Acetate  (cytosol)
   Genes: daa:AKL17_0185

28. L-2,4-diaminobutanoate carboxy-lyase, EC 4.1.1.86
   H+ + L-2,4-Diaminobutyrate => 1,3-Propanediamine + CO2  (cytosol)
   Genes: van:VAA_00889

29. L-2,4-diaminobutyrate acetyltransferase, EC 2.3.1.178
   Acetyl-CoA + L-2,4-Diaminobutyrate => N-gamma-Acetyldiaminobutyrate + CoA + H+  (cytosol)
   Genes: pmob:HG718_04760

Subsystem: Glycine, serine and threonine metabolism